Siroheme biosynthesis in Psychromicrobium lacuslunae

Class: Porphyrin-containing compound metabolism. Proteins placed by automatic annotation (unreviewed entries).

Sub-pathway: sirohydrochlorin from precorrin-2
Step 1 of 1: precorrin-2 dehydrogenase (EC 1.3.1.76). Genes: UM93_10665 (A0A0D4C0G8)
  precorrin-2 + NAD(+) = sirohydrochlorin + NADH + 2 H(+) [RHEA:15613]
